Organism: Petunia axillaris
Source: MapMan bin assignment (PLAZA 5.0)

Genes assigned to this bin (1):
- Peaxi162Scf00834g00044

MapMan bin: Amino acid metabolism > biosynthesis > aspartate family > aspartate-derived amino acids > isoleucine > threonine reactive imine intermediate deaminase (RidA)
Identifier: 4.1.2.2.8.1
Parent bin: Amino acid metabolism > biosynthesis > aspartate family > aspartate-derived amino acids > isoleucine
